Nucleotide metabolism > pyrimidines > de novo biosynthesis > aspartate transcarbamoylase
Acer truncatum, MapMan bin assignment (PLAZA 5.0)

Identifier: 6.2.1.2
Parent bin: Nucleotide metabolism > pyrimidines > de novo biosynthesis

Genes assigned to this bin (1):
- Atru.chr1.3234
